Pathway: Streptomycin biosynthesis - Thermoanaerobacterium sp. RBIITD
KEGG pathway thed00521
Organism: Thermoanaerobacterium sp. RBIITD (Prokaryotes > Bacteria > Clostridia > Thermoanaerobacterium)
Projected from a reference pathway through KEGG orthologs, so not all of it need apply to this organism.
Only part of this genome's gene assignments is listed here.
Class: Metabolism > Biosynthesis of other secondary metabolites

Streptomycin is an aminocyclitol-aminoglycoside antibiotic produced by Streptomyces griseus. Streptomycin consists of aminocyclitol (streptidine), 6-deoxyhexose (streptose), and N-methyl-L-glucosamine moieties, which are formed by independent biosynthetic pathways. All of the moieties are derived from D-glucose. The streptidine moiety is synthesized via myo-inositol, which is then oxidized at C-1 and transaminated to give scyllo-inosamine. After phosphorylation, the compound is transamidinated by arginine. The same procedure is repeated at the C-3 position. The streptose moiety is made from D-glucose via a dTDP-glucose pathway. The exact biosynthetic route for the N-methyl-L-glucosamine moiety is unknown, though the biosynthetic gene cluster have been proposed.

Reactions:
D-Glucose 1-phosphate <=> D-Glucose 6-phosphate (R08639, EC 5.4.2.2). Catalysed by phosphomannomutase / phosphoglucomutase: SAMN05660242_2826.
D-Glucose => D-Glucose 6-phosphate. ATP + D-Glucose <=> ADP + D-Glucose 6-phosphate (R00299, EC 2.7.1.2). Catalysed by glucokinase: SAMN05660242_1459.
